N-acetylneuraminate degradation in Saccharopolyspora karakumensis

Class: Amino-sugar metabolism. Proteins placed by automatic annotation (unreviewed entries).

Sub-pathway: D-fructose 6-phosphate from N-acetylneuraminate
Step 3 of 5: N-acylglucosamine-6-phosphate 2-epimerase (EC 5.1.3.9). Genes: E1202_06465 (A0A4R5C3A1)
  an N-acyl-D-glucosamine 6-phosphate = an N-acyl-D-mannosamine 6-phosphate [RHEA:23932]
